Organism: Morus notabilis. Proteins placed by automatic annotation (unreviewed entries).

Sub-pathway: 5-amino-6-(D-ribitylamino)uracil from GTP
Step 1 of 4: GTP cyclohydrolase II (EC 3.5.4.25). Genes: L484_013748 (W9QLM3), L484_004130 (W9S7K9), L484_010850 (W9SCB1)
  GTP + 4 H2O = 2,5-diamino-6-hydroxy-4-(5-phosphoribosylamino)-pyrimidine + formate + 2 phosphate + 3 H(+) [RHEA:23704]
Step 3 of 4: 5-amino-6-(5-phosphoribosylamino)uracil reductase (EC 1.1.1.193). Genes: L484_015142 (W9SVI8)
  5-amino-6-(5-phospho-D-ribitylamino)uracil + NADP(+) = 5-amino-6-(5-phospho-D-ribosylamino)uracil + NADPH + H(+) [RHEA:17845]
  5-amino-6-(5-phospho-D-ribosylamino)uracil + H2O = 5,6-diaminouracil + D-ribose 5-phosphate [RHEA:55020]
  2,5-diamino-6-hydroxy-4-(5-phosphoribosylamino)-pyrimidine + H2O = 2,5,6-triamino-4-hydroxypyrimidine + D-ribose 5-phosphate [RHEA:23436]

Sub-pathway: riboflavin from 2-hydroxy-3-oxobutyl phosphate and 5-amino-6-(D-ribitylamino)uracil
Step 1 of 2: 6,7-dimethyl-8-ribityllumazine synthase (EC 2.5.1.78). Genes: L484_013818 (W9SAX0)
  (2S)-2-hydroxy-3-oxobutyl phosphate + 5-amino-6-(D-ribitylamino)uracil = 6,7-dimethyl-8-(1-D-ribityl)lumazine + phosphate + 2 H2O + H(+) [RHEA:26152]

Not placed at a step:
Other members. Genes: L484_003715 (W9R4Z5)

Pathway: riboflavin biosynthesis (cofactor biosynthesis) in Morus notabilis.
